# Other glycan degradation - Solitalea lacus
KEGG pathway slas00511
Organism: Solitalea lacus (Prokaryotes > Bacteria > Bacteroidota > Solitalea)
Projected from a reference pathway through KEGG orthologs, so not all of it need apply to this organism.
Class: Metabolism > Glycan biosynthesis and metabolism

## Genes
L2B55_03970: DUF4982 domain-containing protein [K01190; EC 3.2.1.23]
L2B55_14840: DUF4982 domain-containing protein [K01190; EC 3.2.1.23]
L2B55_14850: DUF4981 domain-containing protein [K01190; EC 3.2.1.23]
L2B55_18480: DUF4982 domain-containing protein [K01190; EC 3.2.1.23]
L2B55_01670: carbohydate-binding domain-containing protein [K12373; EC 3.2.1.52]
L2B55_05675: beta-N-acetylhexosaminidase [K12373; EC 3.2.1.52]
L2B55_07775: family 20 glycosylhydrolase [K12373; EC 3.2.1.52]
L2B55_08815: family 20 glycosylhydrolase [K12373; EC 3.2.1.52]
L2B55_09955: family 20 glycosylhydrolase [K12373; EC 3.2.1.52]
L2B55_17200: carbohydate-binding domain-containing protein [K12373; EC 3.2.1.52]
L2B55_02515: glycoside hydrolase family 2 protein [K01192; EC 3.2.1.25]
L2B55_09165: alpha-L-fucosidase [K01206; EC 3.2.1.51]
L2B55_09190: alpha-L-fucosidase [K01206; EC 3.2.1.51]
L2B55_09705: alpha-L-fucosidase [K01206; EC 3.2.1.51]
L2B55_09975: alpha-L-fucosidase [K01206; EC 3.2.1.51]
L2B55_10000: alpha-L-fucosidase [K01206; EC 3.2.1.51]
L2B55_15180: alpha-L-fucosidase [K01206; EC 3.2.1.51]
L2B55_09035: glycoside hydrolase family 95 protein [K15923; EC 3.2.1.51]
L2B55_12970: N(4)-(beta-N-acetylglucosaminyl)-L-asparaginase [K01444; EC 3.5.1.26]
